# Protein homeostasis > ubiquitin-proteasome system > ubiquitin-fold protein deconjugation > ubiquitin deconjugation > OTU deubiquitinase activities > deubiquitinase (OTU1)

Organism: Selaginella moellendorffii
Source: MapMan bin assignment (PLAZA 5.0)

Genes assigned to this bin (1):
- SMO358G0085

Identifier: 19.2.3.1.2.1
Parent bin: Protein homeostasis > ubiquitin-proteasome system > ubiquitin-fold protein deconjugation > ubiquitin deconjugation > OTU deubiquitinase activities
